A KEGG organism pathway
Organism: Shewanella sedimentimangrovi (Prokaryotes > Bacteria > other Gammaproteobacteria > Shewanella)
Genes are placed on KEGG's reference pathway by orthology. The organism may not use every step.
Only part of this genome's gene assignments is listed here.

Genes:
  petA (JYB85_15335): ubiquinol-cytochrome c reductase iron-sulfur subunit [K00411; EC 7.1.1.8]
  JYB85_02060: type III PLP-dependent enzyme [K01581; EC 4.1.1.17]

The pathway described above: Efferocytosis - Shewanella sedimentimangrovi
KEGG pathway ssem04148
Class: Cellular Processes > Transport and catabolism
